L-cysteine biosynthesis in Mycobacterium palustre

Class: Amino-acid biosynthesis. Proteins placed by automatic annotation (unreviewed entries).

Sub-pathway: L-cysteine from L-homocysteine and L-serine
Step 1 of 2: cystathionine beta-synthase (EC 4.2.1.22). Genes: AWC19_25415 (A0A1X1ZYI7)
  L-homocysteine + L-serine = L,L-cystathionine + H2O [RHEA:10112]
